Pathway: Bacterial secretion system - Deinococcus proteolyticus
KEGG pathway dpt03070
Organism: Deinococcus proteolyticus (Prokaryotes > Bacteria > Deinococcota > Deinococcus)
Derived from the reference map by orthology, which does not show that the pathway is active here.
Class: Environmental Information Processing > Membrane transport

Genes
* Deipr_2454: type II and III secretion system protein [K02453]
* Deipr_2459: hypothetical protein [K02458]
* Deipr_1207: protein-export membrane protein SecD [K12257]
* Deipr_0883: preprotein translocase, SecE subunit [K03073]
* Deipr_1334: preprotein translocase, SecG subunit [K03075]
* Deipr_0414: preprotein translocase, SecY subunit [K03076]
* Deipr_1991: membrane protein insertase, YidC/Oxa1 family [K03217]
* Deipr_1341: Protein translocase subunit secA [K03070; EC 7.4.2.8]
* Deipr_1452: signal recognition particle-docking protein FtsY [K03110]
* Deipr_0774: signal recognition particle protein [K03106; EC 3.6.5.4]
* Deipr_0547: Sec-independent protein translocase protein tatA/E-like protein [K03116]
* Deipr_1662: Sec-independent protein translocase protein tatA/E-like protein [K03117]
* Deipr_0548: Sec-independent protein translocase, TatC subunit [K03118]
* Deipr_2502: TRAG family protein [K03205; EC 7.4.2.8]
